RNA biosynthesis > transcriptional regulation > AP2/ERF  transcription factor superfamily > transcription factor (ERF)
Beta vulgaris, MapMan bin assignment (PLAZA 5.0)

Identifier: 15.5.7.1
Parent bin: RNA biosynthesis > transcriptional regulation > AP2/ERF  transcription factor superfamily

Genes assigned to this bin (38):
EL10Ac1g00315, EL10Ac1g01588, EL10Ac2g04142, EL10Ac2g04223, EL10Ac3g05022, EL10Ac3g05024, EL10Ac3g05025, EL10Ac3g05354, EL10Ac3g06487, EL10Ac3g06582, EL10Ac3g06658, EL10Ac3g06838, EL10Ac4g07707, EL10Ac4g08236, EL10Ac4g10382, EL10Ac5g10406, EL10Ac5g10407, EL10Ac5g11282, EL10Ac5g12314, EL10Ac5g12315, EL10Ac5g12873, EL10Ac6g13610, EL10Ac6g13813, EL10Ac6g13894, EL10Ac6g14420,
EL10Ac6g15241, EL10Ac6g15751, EL10Ac6g15752, EL10Ac6g15753, EL10Ac7g16479, EL10Ac7g17571, EL10Ac8g18663, EL10Ac8g20425, EL10Ac8g20427, EL10Ac8g20469, EL10Ac8g20470, EL10Ac9g20802, EL10Ac9g21914
